Carbohydrate metabolism > galactose metabolism
Utricularia gibba, MapMan bin assignment (PLAZA 5.0)

Identifier: 3.7
Parent bin: Carbohydrate metabolism
Child terms with annotated genes: Carbohydrate metabolism > galactose metabolism > D-galactokinase (2)

Carbohydrate metabolism > galactose metabolism > D-galactokinase (2):
- unitig_22.g6346
- unitig_8.g3092
